Organism: Candidatus Erwinia dacicola. Proteins placed by automatic annotation (unreviewed entries).

Member: enoyl-[acyl-carrier-protein] reductase (NADH) (EC 1.3.1.9); trans-2-enoyl-CoA reductase (NAD(+)) (EC 1.3.1.44). Genes: fabV (ACZ87_02662, A0A1E7YXI7)
  a 2,3-saturated acyl-[ACP] + NAD(+) = a (2E)-enoyl-[ACP] + NADH + H(+) [RHEA:10240]
  a 2,3-saturated acyl-CoA + NAD(+) = a (2E)-enoyl-CoA + NADH + H(+) [RHEA:18177]
Member: beta-ketoacyl-[acyl-carrier-protein] synthase III (EC 2.3.1.180). Genes: fabH (ACZ87_00708, A0A1E7YZT6)
  malonyl-[ACP] + acetyl-CoA + H(+) = 3-oxobutanoyl-[ACP] + CO2 + CoA [RHEA:12080]
Member: 3-hydroxyacyl-[acyl-carrier-protein] dehydratase (EC 4.2.1.59); trans-2-decenoyl-[acyl-carrier-protein] isomerase (EC 5.3.3.14). Genes: fabA (ACZ87_00658, A0A1E7Z303)
  a (3R)-hydroxyacyl-[ACP] = a (2E)-enoyl-[ACP] + H2O [RHEA:13097]
  (3R)-hydroxydecanoyl-[ACP] = (2E)-decenoyl-[ACP] + H2O [RHEA:41860]
  (2E)-decenoyl-[ACP] = (3Z)-decenoyl-[ACP] [RHEA:23568]
Member: 3-oxoacyl-[acyl-carrier-protein] reductase (EC 1.1.1.100). Genes: fabG (ACZ87_00706, A0A1E7Z0C5)
  a (3R)-hydroxyacyl-[ACP] + NADP(+) = a 3-oxoacyl-[ACP] + NADPH + H(+) [RHEA:17397]
Member: beta-ketoacyl-[acyl-carrier-protein] synthase I (EC 2.3.1.41). Genes: fabB (ACZ87_03019, A0A328TJE6)
  a fatty acyl-[ACP] + malonyl-[ACP] + H(+) = a 3-oxoacyl-[ACP] + holo-[ACP] + CO2 [RHEA:22836]
  (3Z)-decenoyl-[ACP] + malonyl-[ACP] + H(+) = 3-oxo-(5Z)-dodecenoyl-[ACP] + holo-[ACP] + CO2 [RHEA:54940]
Member: beta-ketoacyl-[acyl-carrier-protein] synthase I (EC 2.3.1.41); beta-ketoacyl-[acyl-carrier-protein] synthase II (EC 2.3.1.179). Genes: fabF (ACZ87_00704, A0A1E7YZT0)
  a fatty acyl-[ACP] + malonyl-[ACP] + H(+) = a 3-oxoacyl-[ACP] + holo-[ACP] + CO2 [RHEA:22836]
  (9Z)-hexadecenoyl-[ACP] + malonyl-[ACP] + H(+) = 3-oxo-(11Z)-octadecenoyl-[ACP] + holo-[ACP] + CO2 [RHEA:55040]
Member: [acyl-carrier-protein] S-malonyltransferase (EC 2.3.1.39). Genes: fabD (ACZ87_00707, A0A1E7YZU4)
  holo-[ACP] + malonyl-CoA = malonyl-[ACP] + CoA [RHEA:41792]
Other members. Genes: acpP (ACZ87_00705, A0A1E7YZS8), accB (ACZ87_01138, A0A1E7Z4F4)

Pathway: fatty acid biosynthesis (lipid metabolism) in Candidatus Erwinia dacicola.
